# Two-component system - Cellulomonas iranensis
KEGG pathway cira02020
Organism: Cellulomonas iranensis (Prokaryotes > Bacteria > Actinomycetota > Cellulomonas)
The steps and any description are KEGG's general ones. This genome's genes are matched to them by orthology.
Class: Environmental Information Processing > Signal transduction

Two-component signal transduction systems enable bacteria to sense, respond, and adapt to changes in their environment or in their intracellular state. Each two-component system consists of a sensor protein-histidine kinase (HK) and a response regulator (RR). In the prototypical two-component pathway, the sensor HK phosphorylates its own conserved His residue in response to a signal(s) in the environment. Subsequently, the phosphoryl group of HK is transferred onto a specific Asp residue on the RR. The activated RR can then effect changes in cellular physiology, often by regulating gene expression. Two-component pathways thus often enable cells to sense and respond to stimuli by inducing changes in transcription.

Interactions and regulation (reference wiring, genes placed by orthology):
- Orthophosphate is linked to LFM56_15215 [senX3] (relation type not given).
- LFM56_15215 [senX3] activates LFM56_15210 [regX3] by phosphorylation.
- LFM56_15210 [regX3] induces expression of pstS and LFM56_15215 [senX3].
- Potassium cation activates LFM56_01625 [kdpD].
- LFM56_01625 [kdpD] activates LFM56_01620 [kdpE] by phosphorylation.
- LFM56_01620 [kdpE] induces expression of kdpA, kdpB and kdpC.
- LFM56_05020 [desK] activates LFM56_05025 [desR] by phosphorylation.
- CO is linked to LFM56_06650 [devS] (relation type not given).
- LFM56_06650 [devS] activates LFM56_06645 [devR] by phosphorylation.
- Nitric oxide is linked to LFM56_06650 [devS] (relation type not given).
- LFM56_06430 [mtrB] activates LFM56_06425 [mtrA] by phosphorylation.
- LFM56_06425 [mtrA] induces expression of dnaA.
- The complex of LFM56_14830 [cheA] + LFM56_05815 [mcp] group (LFM56_05815 [mcp], LFM56_07405 [mcp], LFM56_10085 [mcp], LFM56_12475 [mcp], LFM56_14810 [mcp], LFM56_14820 [mcp], LFM56_15840 [mcp], LFM56_17320 [mcp], LFM56_17415 [mcp]) + LFM56_14825 [cheW] activates LFM56_14785 [cheY]/LFM56_14795 [cheY]/LFM56_17725 [cheY] and LFM56_14805 [cheB] by phosphorylation.
- LFM56_14805 [cheB] inhibits LFM56_05815 [mcp] group by demethylation.
- LFM56_14800 [cheR] activates LFM56_05815 [mcp] group by methylation.
- LFM56_03725 [vanSAc] activates LFM56_03730 [vanRAc] by phosphorylation.
- LFM56_03730 [vanRAc] induces expression of LFM56_15950 [vanX] and LFM56_00555 [vanY] group (LFM56_00555 [vanY], LFM56_03585 [vanY], LFM56_03735 [vanY], LFM56_12100 [vanY], LFM56_14910 [vanY], LFM56_15535 [vanY]).

Genes:
- LFM56_02310: response regulator transcription factor [K07658]
- LFM56_15215: two-component sensor histidine kinase [K07768; EC 2.7.13.3]
- LFM56_15210: response regulator transcription factor [K07776]
- pstS (LFM56_15205): phosphate ABC transporter substrate-binding protein PstS [K02040]
- LFM56_14985: flagellin [K02406]
- LFM56_10830: FliA/WhiG family RNA polymerase sigma factor [K02405]
- LFM56_14995: sigma-70 family RNA polymerase sigma factor [K02405]
- LFM56_14900: MotA/TolQ/ExbB proton channel family protein [K02556]
- LFM56_01625: DUF4118 domain-containing protein [K07646; EC 2.7.13.3]
- LFM56_01620: response regulator transcription factor [K07667]
- kdpA (LFM56_01640): potassium-transporting ATPase subunit KdpA [K01546]
- kdpB (LFM56_01635): potassium-transporting ATPase subunit KdpB [K01547; EC 7.2.2.6]
- kdpC (LFM56_01630): potassium-transporting ATPase subunit KdpC [K01548]
- LFM56_09990: COX15/CtaA family protein [K02259; EC 1.17.99.9]
- LFM56_04410: trypsin-like peptidase domain-containing protein [K08372; EC 3.4.21.-]
- LFM56_13350: trypsin-like peptidase domain-containing protein [K08372; EC 3.4.21.-]
- LFM56_06430: HAMP domain-containing histidine kinase [K07654; EC 2.7.13.3]
- LFM56_06425: response regulator transcription factor [K07670]
- dnaA (LFM56_00005): chromosomal replication initiator protein DnaA [K02313]
- LFM56_17510: metal ABC transporter substrate-binding protein [K11601]
- LFM56_17515: metal ABC transporter ATP-binding protein [K11603; EC 7.2.2.5]
- LFM56_17520: metal ABC transporter permease [K11602]
- LFM56_03725: HAMP domain-containing histidine kinase [K18351; EC 2.7.13.3]
- LFM56_03730: response regulator transcription factor [K18352]
- LFM56_15950: dipeptidase [K08641; EC 3.4.13.22]
- LFM56_00555: M15 family metallopeptidase [K07260; EC 3.4.17.14]
- LFM56_03585: M15 family metallopeptidase [K07260; EC 3.4.17.14]
- LFM56_03735: M15 family metallopeptidase [K07260; EC 3.4.17.14]
- LFM56_12100: M15 family metallopeptidase [K07260; EC 3.4.17.14]
- LFM56_14910: M15 family metallopeptidase [K07260; EC 3.4.17.14]
- LFM56_15535: M15 family metallopeptidase [K07260; EC 3.4.17.14]
- LFM56_04060: NAD-dependent malic enzyme [K00027; EC 1.1.1.38]
- LFM56_01855: OFA family MFS transporter [K08177]
- LFM56_09480: nitrate reductase subunit alpha [K00370; EC 1.7.5.1, 1.7.99.-]
- narH (LFM56_09485): nitrate reductase subunit beta [K00371; EC 1.7.5.1, 1.7.99.-]
- narI (LFM56_09495): respiratory nitrate reductase subunit gamma [K00374; EC 1.7.5.1, 1.7.99.-]
- narJ (LFM56_09490): nitrate reductase molybdenum cofactor assembly chaperone [K00373]
- LFM56_05020: histidine kinase [K07778; EC 2.7.13.3]
- LFM56_05025: response regulator transcription factor [K07693]
- LFM56_06650: GAF domain-containing protein [K07682; EC 2.7.13.3]
- LFM56_06645: response regulator transcription factor [K07695]
- LFM56_05250: hypothetical protein [K02651]
- LFM56_12075: hypothetical protein [K02651]
- cpaB (LFM56_05210): Flp pilus assembly protein CpaB [K02279]
- LFM56_05215: AAA family ATPase [K02282]
- LFM56_04085: TadA family conjugal transfer-associated ATPase [K02283; EC 7.4.2.8]
- LFM56_05225: CpaF family protein [K02283; EC 7.4.2.8]
- tadA (LFM56_12090): Flp pilus assembly complex ATPase component TadA [K02283; EC 7.4.2.8]
- LFM56_04090: type II secretion system F family protein [K12510]
- LFM56_05230: type II secretion system F family protein [K12510]
- LFM56_12085: type II secretion system F family protein [K12510]
- LFM56_04100: type II secretion system F family protein [K12511]
- LFM56_05235: type II secretion system F family protein [K12511]
- LFM56_12080: type II secretion system F family protein [K12511]
- LFM56_10915: P-II family nitrogen regulator [K04751]
- LFM56_07395: glutamine synthetase family protein [K01915; EC 6.3.1.2]
- glnA (LFM56_07410): type I glutamate--ammonia ligase [K01915; EC 6.3.1.2]
- LFM56_03400: acetyl-CoA C-acetyltransferase [K00626; EC 2.3.1.9]
- LFM56_09110: prepilin-type N-terminal cleavage/methylation domain-containing protein [K02650]
- LFM56_09125: prepilin-type N-terminal cleavage/methylation domain-containing protein [K02650]
- LFM56_14800: protein-glutamate O-methyltransferase CheR [K00575; EC 2.1.1.80]
- LFM56_05815: GAF domain-containing protein [K03406]
- LFM56_07405: methyl-accepting chemotaxis protein [K03406]
- LFM56_10085: methyl-accepting chemotaxis protein [K03406]
- LFM56_12475: methyl-accepting chemotaxis protein [K03406]
- LFM56_14810: methyl-accepting chemotaxis protein [K03406]
- LFM56_14820: methyl-accepting chemotaxis protein [K03406]
- LFM56_15840: methyl-accepting chemotaxis protein [K03406]
- LFM56_17320: methyl-accepting chemotaxis protein [K03406]
- LFM56_17415: methyl-accepting chemotaxis protein [K03406]
- LFM56_14825: chemotaxis protein CheW [K03408]
- LFM56_14830: chemotaxis protein CheA [K03407; EC 2.7.13.3]
- LFM56_14785: response regulator [K03413]
- LFM56_14795: response regulator [K03413]
- LFM56_17725: response regulator [K03413]
- LFM56_14805: chemotaxis response regulator protein-glutamate methylesterase [K03412; EC 3.1.1.61, 3.5.1.44]
- LFM56_00695: SpoIIE family protein phosphatase [K11354; EC 2.7.13.3]
- LFM56_02480: Crp/Fnr family transcriptional regulator [K10914]
- glsA (LFM56_03200): glutaminase A [K01425; EC 3.5.1.2]
- LFM56_06670: cytochrome ubiquinol oxidase subunit I [K00425; EC 7.1.1.7]
- cydB (LFM56_06665): cytochrome d ubiquinol oxidase subunit II [K00426; EC 7.1.1.7]
- LFM56_13910: hypothetical protein [K25307; EC 3.1.3.48]
- LFM56_14555: low molecular weight phosphatase family protein [K25307; EC 3.1.3.48]
- LFM56_17865: low molecular weight phosphotyrosine protein phosphatase [K25307; EC 3.1.3.48]
- wecB (LFM56_14615): UDP-N-acetylglucosamine 2-epimerase (non-hydrolyzing) [K01791; EC 5.1.3.14]
- wecC (LFM56_14645): UDP-N-acetyl-D-mannosamine dehydrogenase [K02472; EC 1.1.1.336]
- LFM56_02840: glycoside hydrolase family 9 protein [K01179; EC 3.2.1.4]
- LFM56_03595: glycoside hydrolase family 6 protein [K01179; EC 3.2.1.4]
- LFM56_08705: cellulase family glycosylhydrolase [K01179; EC 3.2.1.4]
- LFM56_10715: glycoside hydrolase family 9 protein [K01179; EC 3.2.1.4]
- LFM56_17995: glycoside hydrolase family 9 protein [K01179; EC 3.2.1.4]
- LFM56_18100: glycoside hydrolase family 9 protein [K01179; EC 3.2.1.4]
- LFM56_08710: glycoside hydrolase family 6 protein [K19668; EC 3.2.1.91]
